A pathway in Canis familiaris.

How the pathway is wired:
- Linoleic acid is converted to Gamma-linolenic acid (catalysed by FADS2)
- Gamma-linolenic acid is converted to Dihomo-gamma-linolenic acid
- Dihomo-gamma-linolenic acid is converted to Arachidonic acid (catalysed by FADS1)
- Alpha-linolenic acid is converted to Eicosapentaenoic acid (catalysed by Elongase (FADS2, FADS1); dashed line)
- Eicosapentaenoic acid is converted to Arachidonic acid 5-hydroperoxide
- Eicosapentaenoic acid is converted to 12-HPEPE
- Eicosapentaenoic acid is converted to Docosahexaenoic acids (catalysed by Elongase (FADS2); dashed line)
- Arachidonic acid 5-hydroperoxide is converted to 15-HEPE
- 12-HPEPE is converted to 12-HEPE
- 12-HEPE is converted to 15-HEPE
- Arachidonic acid is converted to PGG2 (catalysed by PTGS2)
- Arachidonic acid is converted to 5-HPETE (catalysed by ALOX5)
- Arachidonic acid is converted to 12-HPETE (catalysed by ALOX12)
- PGG2 is converted to PGH2
- PGH2 is converted to Prostanoids
- 5-HPETE is converted to LTA4
- LTA4 is converted to 5-HETE
- LTA4 is converted to Leukotrienes
- LTA4 is converted to LXA4 (catalysed by ALOX12)
- LTA4 is converted to LXB4 (catalysed by ALOX15)
- 5-HETE is converted to 15-HETE
- 12-HPETE is converted to 12-HETE
- 12-HETE is converted to 15-HETE

Members (6): FADS1, FADS2, PTGS2, ALOX5, ALOX12, ALOX15

Compounds: Arachidonic acid (CHEBI:15843), 12-HETE (CHEBI:19138), Dihomo-gamma-linolenic acid (Wikidata Q415398), 15-HEPE (HMDB0010209), Arachidonic acid 5-hydroperoxide (CHEBI:91268), Gamma-linolenic acid (CHEBI:28661), 12-HPETE (CHEBI:34145), 12-HPEPE (Wikidata Q27148022), Linoleic acid (CHEBI:17351), 12-HEPE (HMDB0010202), 15-HETE (CHEBI:63989), Alpha-linolenic acid (CHEBI:27432), Eicosapentaenoic acid (CHEBI:36006), Docosahexaenoic acids (CHEBI:36005), LXA4 (Wikidata Q27082450), LXB4 (CHEBI:6499), PGH2 (CHEBI:15554), 5-HPETE (CHEBI:91268), PGG2 (CHEBI:27647), 5-HETE (CHEBI:65341), LTA4 (CHEBI:15651)

This is the pathway: Metabolism of alpha-linolenic acid
Organism: Canis familiaris. WikiPathways WP4586.
This pathway was inferred from Homo sapiens pathway WP4586.gpml (WP4586_r134732) with a 100.0% conversion rate.
Classified as: alpha-linolenic acid metabolic pathway; eicosanoid metabolic pathway; linoleic acid metabolic pathway

Metabolism of alpha-linolenic acid and linoleic acid to their respective acids. Both of these processes are catalyzed primarily
by FADS1 and FADS2. The conversion of arachidonic acid to prostanoids is catalysed by prostaglandin G/H synthase 2 and the conversion of arachidonic acid to lipoxins is catalysed by different types of lipoxygenases.

Diagram labels: Legend; Metabolite conversion; Catalysis; Conversion mediated by a complex or a group of protiens
References:
- Glen D. Lawrence (2010) The Fats of Life: Essential Fatty Acids in Health and Disease 978-0-8135-4677-3. ISBN 9780813546773